Agmatine biosynthesis in Proteus vulgaris

Class: Amine and polyamine biosynthesis. Proteins placed by automatic annotation (unreviewed entries).

Sub-pathway: agmatine from L-arginine
Step 1 of 1: arginine decarboxylase (EC 4.1.1.19). Genes: speA (GTH24_14145, A0A6G6SKA5)
  L-arginine + H(+) = agmatine + CO2 [RHEA:17641]
